Organism: Magnolia biondii
Source: MapMan bin assignment (PLAZA 5.0)

Genes assigned to this bin (6):
MBI16_g27215_MAGBIO, MBI15_g26080_MAGBIO, MBI16_g35718_MAGBIO, MBI11_g07394_MAGBIO, MBI14_g30705_MAGBIO, MBI11_g32531_MAGBIO

MapMan bin: Cell wall organisation > hemicellulose > xyloglucan > biosynthesis > 1,4-beta-glucan synthase (CSLC)
Identifier: 21.2.1.1.1
Parent bin: Cell wall organisation > hemicellulose > xyloglucan > biosynthesis
